Organism: Zea mays
Source: MapMan bin assignment (MapMan store resource 537)

Lactoyl-glutathione lyase (5):
- LOC100281139 (lactoylglutathione lyase)
- LOC100191237 (putative glyoxalase family protein)
- LOC542115 (glyoxylase 1)
- LOC103626912 (probable lactoylglutathione lyase, chloroplastic)
- LOC100280481 (lactoylglutathione lyase)

Hydroxy-acyl-glutathione hydrolase (2):
LOC100193826, LOC100216606

Glutathione-independent glyoxalase (1):
- LOC100280536 (YLS5)

D-lactate dehydrogenase (1):
- LOC100275430 (uncharacterized LOC100275430)

MapMan bin: Cellular respiration > glycolysis > methylglyoxal degradation
Identifier: 2.1.2
Parent bin: Cellular respiration > glycolysis
Child terms with annotated genes: Cellular respiration > glycolysis > methylglyoxal degradation > lactoyl-glutathione lyase (GLX1) (5); Cellular respiration > glycolysis > methylglyoxal degradation > hydroxy-acyl-glutathione hydrolase (GLX2) (2); Cellular respiration > glycolysis > methylglyoxal degradation > glutathione-independent glyoxalase (GLY-III) (1); Cellular respiration > glycolysis > methylglyoxal degradation > D-lactate dehydrogenase (1)
